# Porphyrin metabolism - Streptomyces fodineus
KEGG pathway spun00860
Organism: Streptomyces fodineus (Prokaryotes > Bacteria > Actinomycetota > Streptomyces)
Derived from the reference map by orthology, which does not show that the pathway is active here.
Class: Metabolism > Metabolism of cofactors and vitamins

Porphyrins are a group of chemical compounds with the backbone ring structure consisting of four linked pyrrole units. Metal complexes of porphyrins, as well as those of corrinoids with the one-carbon shorter ring structure, play important biological roles. They include iron-containing heme, magnesium-containing chlorophyll, nickel-containing coenzyme F430 and cobalt-containing cobamide (such as vitamin B12 coenzyme) as shown in this map.

Heme biosynthesis, plants and bacteria, glutamate => heme (module M00121, complete in this genome):
1) L-Glutamate => L-Glutamyl-tRNA(Glu). tRNA(Glu) + L-Glutamate + ATP <=> L-Glutamyl-tRNA(Glu) + Diphosphate + AMP (R05578, EC 6.1.1.17). Catalysed by glutamyl-tRNA synthetase: BFF78_13330, BFF78_36200.
2) L-Glutamyl-tRNA(Glu) => (S)-4-Amino-5-oxopentanoate. L-Glutamyl-tRNA(Glu) + NADPH + H+ <=> (S)-4-Amino-5-oxopentanoate + tRNA(Glu) + NADP+ (R04109, EC 1.2.1.70). Catalysed by glutamyl-tRNA reductase: BFF78_18750.
3) (S)-4-Amino-5-oxopentanoate => 5-Aminolevulinate. 5-Aminolevulinate <=> (S)-4-Amino-5-oxopentanoate (R02272, EC 5.4.3.8). Catalysed by glutamate-1-semialdehyde 2,1-aminomutase: BFF78_18470, BFF78_39690.
4) 5-Aminolevulinate => Porphobilinogen. 2 5-Aminolevulinate <=> Porphobilinogen + 2 H2O (R00036, EC 4.2.1.24). Catalysed by porphobilinogen synthase: BFF78_18700.
5) Porphobilinogen => Hydroxymethylbilane. 4 Porphobilinogen + H2O <=> Hydroxymethylbilane + 4 Ammonia (R00084, EC 2.5.1.61). Catalysed by hydroxymethylbilane synthase: BFF78_18745, BFF78_39520.
6) Hydroxymethylbilane => Uroporphyrinogen III. Hydroxymethylbilane <=> Uroporphyrinogen III + H2O (R03165, EC 4.2.1.75). Catalysed by uroporphyrinogen III methyltransferase / synthase: BFF78_18740.
7) Uroporphyrinogen III => Coproporphyrinogen III. Uroporphyrinogen III <=> Coproporphyrinogen III + 4 CO2 (R03197, EC 4.1.1.37). Catalysed by uroporphyrinogen decarboxylase: BFF78_10980.
8) Coproporphyrinogen III => Protoporphyrinogen IX. Coproporphyrinogen III + 2 S-Adenosyl-L-methionine <=> Protoporphyrinogen IX + 2 CO2 + 2 L-Methionine + 2 5'-Deoxyadenosine (R06895, EC 1.3.98.3). Catalysed by oxygen-independent coproporphyrinogen III oxidase: BFF78_19385.
9) Protoporphyrinogen IX => Protoporphyrin. Protoporphyrinogen IX + 3 Oxygen <=> Protoporphyrin + 3 Hydrogen peroxide (R03222, EC 1.3.3.4). Catalysed by protoporphyrinogen/coproporphyrinogen III oxidase: BFF78_10955.
10) Protoporphyrin => Heme. Protoporphyrin + Fe2+ <=> Heme + 2 H+ (R00310, EC 4.98.1.1). Catalysed by protoporphyrin/coproporphyrin ferrochelatase: BFF78_11880.

Cobalamin biosynthesis, cobyrinate a,c-diamide => cobalamin (module M00122, complete in this genome):
1) Cob(II)yrinate a,c diamide => Adenosyl cobyrinate a,c diamide. 2 ATP + 2 Cob(II)yrinate a,c diamide + [Reduced NADPH---hemoprotein reductase] <=> 2 Triphosphate + 2 Adenosyl cobyrinate a,c diamide + [Oxidized NADPH---hemoprotein reductase] (R12184, EC 2.5.1.17). Catalysed by cob(I)alamin adenosyltransferase: BFF78_14215; cob(I)alamin adenosyltransferase: BFF78_32070.
2) Adenosyl cobyrinate a,c diamide => Adenosyl cobyrinate hexaamide. Adenosyl cobyrinate a,c diamide + 4 L-Glutamine + 4 ATP + 4 H2O <=> Adenosyl cobyrinate hexaamide + 4 L-Glutamate + 4 Orthophosphate + 4 ADP (R05225, EC 6.3.5.10). Catalysed by adenosylcobyric acid synthase: BFF78_32085.
3) Adenosyl cobyrinate hexaamide => Adenosyl cobinamide. ATP + Adenosyl cobyrinate hexaamide + (R)-1-Aminopropan-2-ol <=> ADP + Orthophosphate + Adenosyl cobinamide (R07302, EC 6.3.1.10). Catalysed by adenosylcobinamide-phosphate synthase: BFF78_32090.
4) Adenosyl cobinamide => Adenosyl cobinamide phosphate. Adenosyl cobinamide + ATP <=> Adenosyl cobinamide phosphate + ADP (R05221, EC 2.7.1.156). Catalysed by adenosylcobinamide kinase / adenosylcobinamide-phosphate guanylyltransferase: BFF78_30330. Alternatively: Adenosyl cobinamide + GTP <=> Adenosyl cobinamide phosphate + GDP (R06558, EC 2.7.1.156). Catalysed by adenosylcobinamide kinase / adenosylcobinamide-phosphate guanylyltransferase: BFF78_30330.
  Alternative to steps 3-4: Adenosyl cobyrinate hexaamide => Adenosyl cobinamide phosphate. Adenosyl cobyrinate hexaamide + D-1-Aminopropan-2-ol O-phosphate + ATP <=> Adenosyl cobinamide phosphate + ADP + Orthophosphate (R06529, EC 6.3.1.10). Catalysed by adenosylcobinamide-phosphate synthase: BFF78_32090.
5) Adenosyl cobinamide phosphate => Adenosine-GDP-cobinamide. Adenosyl cobinamide phosphate + GTP <=> Adenosine-GDP-cobinamide + Diphosphate (R05222, EC 2.7.7.62). Catalysed by adenosylcobinamide kinase / adenosylcobinamide-phosphate guanylyltransferase: BFF78_30330.
6) New starting compound: Dimethylbenzimidazole => N1-(5-Phospho-alpha-D-ribosyl)-5,6-dimethylbenzimidazole. Nicotinate D-ribonucleotide + Dimethylbenzimidazole <=> Nicotinate + N1-(5-Phospho-alpha-D-ribosyl)-5,6-dimethylbenzimidazole + H+ (R04148, EC 2.4.2.21). Catalysed by nicotinate-nucleotide--dimethylbenzimidazole phosphoribosyltransferase: BFF78_30320, BFF78_33795.
7) N1-(5-Phospho-alpha-D-ribosyl)-5,6-dimethylbenzimidazole => alpha-Ribazole. N1-(5-Phospho-alpha-D-ribosyl)-5,6-dimethylbenzimidazole + H2O <=> alpha-Ribazole + Orthophosphate (R04594, EC 3.1.3.73). Catalysed by ribonuclease H / adenosylcobalamin/alpha-ribazole phosphatase: BFF78_29620.
8) Adenosine-GDP-cobinamide + alpha-Ribazole => Cobamide coenzyme. Cobamide coenzyme + GMP <=> Adenosine-GDP-cobinamide + alpha-Ribazole (R05223, EC 2.7.8.26). Catalysed by adenosylcobinamide-GDP ribazoletransferase: BFF78_30300.

Heme biosynthesis, bacteria, glutamyl-tRNA => coproporphyrin III => heme (module M00926, complete in this genome):
1) L-Glutamyl-tRNA(Glu) => (S)-4-Amino-5-oxopentanoate. Reaction R04109 (BFF78_18750), as in step 2 of module M00121.
2) (S)-4-Amino-5-oxopentanoate => 5-Aminolevulinate. Reaction R02272 (BFF78_18470, BFF78_39690), as in step 3 of module M00121.
3) 5-Aminolevulinate => Porphobilinogen. Reaction R00036 (BFF78_18700), as in step 4 of module M00121.
4) Porphobilinogen => Hydroxymethylbilane. Reaction R00084 (BFF78_18745, BFF78_39520), as in step 5 of module M00121.
5) Hydroxymethylbilane => Uroporphyrinogen III. Reaction R03165 (BFF78_18740), as in step 6 of module M00121.
6) Uroporphyrinogen III => Coproporphyrinogen III. Reaction R03197 (BFF78_10980), as in step 7 of module M00121.
7) Coproporphyrinogen III => Coproporphyrin III. Coproporphyrinogen III + 3 Oxygen <=> Coproporphyrin III + 3 Hydrogen peroxide (R04178, EC 1.3.3.15). Catalysed by protoporphyrinogen/coproporphyrinogen III oxidase: BFF78_10955.
8) Coproporphyrin III => Fe-coproporphyrin III. Fe-coproporphyrin III + 2 H+ <=> Coproporphyrin III + Fe2+ (R11329, EC 4.99.1.9). Catalysed by protoporphyrin/coproporphyrin ferrochelatase: BFF78_11880.
9) Fe-coproporphyrin III => Heme. Fe-coproporphyrin III + 2 Hydrogen peroxide <=> Heme + 2 CO2 + 4 H2O (R11522, EC 1.3.98.5). Catalysed by hydrogen peroxide-dependent heme synthase: BFF78_10950.

Siroheme biosynthesis, glutamyl-tRNA => siroheme (module M00846, complete in this genome):
1) L-Glutamyl-tRNA(Glu) => (S)-4-Amino-5-oxopentanoate. Reaction R04109 (BFF78_18750), as in step 2 of module M00121.
2) (S)-4-Amino-5-oxopentanoate => 5-Aminolevulinate. Reaction R02272 (BFF78_18470, BFF78_39690), as in step 3 of module M00121.
3) 5-Aminolevulinate => Porphobilinogen. Reaction R00036 (BFF78_18700), as in step 4 of module M00121.
4) Porphobilinogen => Hydroxymethylbilane. Reaction R00084 (BFF78_18745, BFF78_39520), as in step 5 of module M00121.
5) Hydroxymethylbilane => Uroporphyrinogen III. Reaction R03165 (BFF78_18740), as in step 6 of module M00121.
6) Uroporphyrinogen III => Precorrin 2. 2 S-Adenosyl-L-methionine + Uroporphyrinogen III <=> 2 S-Adenosyl-L-homocysteine + Precorrin 2 (R03194, EC 2.1.1.107). Catalysed by uroporphyrin-III C-methyltransferase / precorrin-2 dehydrogenase / sirohydrochlorin ferrochelatase: BFF78_33800; uroporphyrinogen III methyltransferase / synthase: BFF78_18740.
7) Precorrin 2 => Sirohydrochlorin. Precorrin 2 + NAD+ <=> Sirohydrochlorin + NADH + H+ (R03947, EC 1.3.1.76). Catalysed by uroporphyrin-III C-methyltransferase / precorrin-2 dehydrogenase / sirohydrochlorin ferrochelatase: BFF78_33800.
8) Sirohydrochlorin => Siroheme. Siroheme + 2 H+ <=> Fe2+ + Sirohydrochlorin (R02864, EC 4.99.1.4). Catalysed by uroporphyrin-III C-methyltransferase / precorrin-2 dehydrogenase / sirohydrochlorin ferrochelatase: BFF78_33800.

Cobalamin biosynthesis, anaerobic, uroporphyrinogen III => sirohydrochlorin => cobyrinate a,c-diamide (module M00924, partly present):
1) Uroporphyrinogen III => Precorrin 2. Reaction R03194 (BFF78_33800, BFF78_18740), as in step 6 of module M00846.
2) Precorrin 2 => Sirohydrochlorin. Reaction R03947 (BFF78_33800), as in step 7 of module M00846.
3) Sirohydrochlorin => Cobalt-sirohydrochlorin. Sirohydrochlorin + Cobalt ion <=> Cobalt-sirohydrochlorin + 2 H+ (R05807, EC 4.99.1.3). Catalysed by sirohydrochlorin cobaltochelatase: BFF78_32030.
4) Cobalt-sirohydrochlorin => Cobalt-factor III. Cobalt-sirohydrochlorin + S-Adenosyl-L-methionine <=> Cobalt-factor III + S-Adenosyl-L-homocysteine (R05808, EC 2.1.1.151). Catalysed by precorrin-2/cobalt-factor-2 C20-methyltransferase: BFF78_32060.
5) Cobalt-factor III => Cobalt-precorrin 4. S-Adenosyl-L-methionine + Cobalt-factor III + Reduced acceptor <=> S-Adenosyl-L-homocysteine + Cobalt-precorrin 4 + Acceptor (R11580, EC 2.1.1.272). Catalysed by cobalt-precorrin 5A hydrolase / cobalt-factor III methyltransferase / precorrin-3B C17-methyltransferase: BFF78_32040.
6) Cobalt-precorrin 4 => Cobalt-precorrin 5A. Cobalt-precorrin 4 + S-Adenosyl-L-methionine <=> Cobalt-precorrin 5A + S-Adenosyl-L-homocysteine (R05810, EC 2.1.1.271). Catalysed by precorrin-4/cobalt-precorrin-4 C11-methyltransferase: BFF78_32050.
7) Cobalt-precorrin 5A => Cobalt-precorrin 5B. Cobalt-precorrin 5A + H2O <=> Cobalt-precorrin 5B + Acetaldehyde (R07772, EC 3.7.1.12). Catalysed by cobalt-precorrin 5A hydrolase / cobalt-factor III methyltransferase / precorrin-3B C17-methyltransferase: BFF78_32040.
8) Cobalt-precorrin 5B => Cobalt-precorrin 6. Reaction R07773. No gene is listed for this step.
9) Cobalt-precorrin 6 => Cobalt-dihydro-precorrin 6. Cobalt-precorrin 6 + NADH + H+ <=> Cobalt-dihydro-precorrin 6 + NAD+ (R05812, EC 1.3.1.106). Catalysed by precorrin-6A/cobalt-precorrin-6A reductase: BFF78_06085.
10) Cobalt-dihydro-precorrin 6 => Cobalt-precorrin 7. Cobalt-dihydro-precorrin 6 + S-Adenosyl-L-methionine <=> Cobalt-precorrin 7 + S-Adenosyl-L-homocysteine + CO2 (R07774, EC 2.1.1.196). Catalysed by precorrin-6B C5,15-methyltransferase / cobalt-precorrin-6B C5,C15-methyltransferase: BFF78_32045, BFF78_33790.
11) Cobalt-precorrin 7 => Cobalt-precorrin 8. Cobalt-precorrin 7 + S-Adenosyl-L-methionine <=> Cobalt-precorrin 8 + S-Adenosyl-L-homocysteine (R07775, EC 2.1.1.289). Catalysed by precorrin-6B C5,15-methyltransferase / cobalt-precorrin-6B C5,C15-methyltransferase: BFF78_32045, BFF78_33790.
12) Cobalt-precorrin 8 <=> Cobyrinate (R05814, EC 5.4.99.60). Catalysed by precorrin-8X/cobalt-precorrin-8 methylmutase: BFF78_32035.
13) Cobyrinate => Cob(II)yrinate a,c diamide. Cobyrinate + 2 L-Glutamine + 2 ATP + 2 H2O <=> Cob(II)yrinate a,c diamide + 2 L-Glutamate + 2 ADP + 2 Orthophosphate (R05815, EC 6.3.5.11). Catalysed by cobyrinic acid a,c-diamide synthase: BFF78_32065.

Cobalamin biosynthesis, aerobic, uroporphyrinogen III => precorrin 2 => cobyrinate a,c-diamide (module M00925, partly present):
1) Uroporphyrinogen III => Precorrin 2. Reaction R03194 (BFF78_33800, BFF78_18740), as in step 6 of module M00846.
2) Precorrin 2 => Precorrin 3A. S-Adenosyl-L-methionine + Precorrin 2 <=> S-Adenosyl-L-homocysteine + Precorrin 3A + H+ (R03948, EC 2.1.1.130). Catalysed by precorrin-2/cobalt-factor-2 C20-methyltransferase: BFF78_32060.
3) Precorrin 3A => Precorrin 3B. Reaction R05217. No gene is listed for this step.
4) Precorrin 3B => Precorrin 4. S-Adenosyl-L-methionine + Precorrin 3B <=> S-Adenosyl-L-homocysteine + Precorrin 4 (R05180, EC 2.1.1.131). Catalysed by cobalt-precorrin 5A hydrolase / cobalt-factor III methyltransferase / precorrin-3B C17-methyltransferase: BFF78_32040.
5) Precorrin 4 => Precorrin 5. S-Adenosyl-L-methionine + Precorrin 4 <=> S-Adenosyl-L-homocysteine + Precorrin 5 (R05181, EC 2.1.1.133). Catalysed by precorrin-4/cobalt-precorrin-4 C11-methyltransferase: BFF78_32050.
6) Precorrin 5 => Precorrin 6X. Precorrin 6X + Acetate + S-Adenosyl-L-homocysteine <=> Precorrin 5 + S-Adenosyl-L-methionine + H2O (R05219, EC 2.1.1.152). Catalysed by precorrin-6A synthase: BFF78_06080.
7) Precorrin 6X => Precorrin 6Y. Precorrin 6Y + NADP+ <=> Precorrin 6X + NADPH + H+ (R05150, EC 1.3.1.54). Catalysed by precorrin-6A/cobalt-precorrin-6A reductase: BFF78_06085.
8) Precorrin 6Y => Precorrin 8X. 2 S-Adenosyl-L-methionine + Precorrin 6Y <=> 2 S-Adenosyl-L-homocysteine + Precorrin 8X + CO2 (R05149, EC 2.1.1.132). Catalysed by precorrin-6B C5,15-methyltransferase / cobalt-precorrin-6B C5,C15-methyltransferase: BFF78_32045, BFF78_33790.
9) Precorrin 8X <=> Hydrogenobyrinate (R05177, EC 5.4.99.61). Catalysed by precorrin-8X/cobalt-precorrin-8 methylmutase: BFF78_32035.
10) Hydrogenobyrinate => Hydrogenobyrinate a,c diamide. Hydrogenobyrinate + 2 L-Glutamine + 2 ATP + 2 H2O <=> Hydrogenobyrinate a,c diamide + 2 Orthophosphate + 2 L-Glutamate + 2 ADP (R05224, EC 6.3.5.9). Catalysed by cobyrinic acid a,c-diamide synthase: BFF78_32065.
11) Hydrogenobyrinate a,c diamide => Cob(II)yrinate a,c diamide. Hydrogenobyrinate a,c diamide + Cobalt ion + ATP + H2O <=> Cob(II)yrinate a,c diamide + Orthophosphate + ADP + H+ (R05227, EC 6.6.1.2). Catalysed by cobaltochelatase CobN: BFF78_32080.

Further reactions:
  Cob(I)yrinate a,c diamide => Adenosyl cobyrinate a,c diamide. Cob(I)yrinate a,c diamide + ATP <=> Adenosyl cobyrinate a,c diamide + Triphosphate (R05220, EC 2.5.1.17). Catalysed by cob(I)alamin adenosyltransferase: BFF78_14215; cob(I)alamin adenosyltransferase: BFF78_32070.
  Uroporphyrinogen I => Coproporphyrinogen I. Uroporphyrinogen I <=> Coproporphyrinogen I + 4 CO2 (R04972, EC 4.1.1.37). Catalysed by uroporphyrinogen decarboxylase: BFF78_10980.
  Protoporphyrin => Magnesium protoporphyrin. ATP + Protoporphyrin + Magnesium cation + H2O <=> ADP + Orthophosphate + Magnesium protoporphyrin + 2 H+ (R03877, EC 6.6.1.1). Catalysed by magnesium chelatase subunit D: BFF78_32075.
  Fe2+ => Fe3+. Oxygen + 4 Fe2+ + 4 H+ <=> 4 Fe3+ + 2 H2O (R00078, EC 1.16.3.1). Catalysed by bacterioferritin: BFF78_30600.
  Biliverdin => Bilirubin. Bilirubin + Oxidised coenzyme F420-(gamma-Glu)n <=> Biliverdin + Reduced coenzyme F420-(gamma-Glu)n (R12481, EC 1.3.98.-). Catalysed by F420H(2)-dependent biliverdin reductase: BFF78_20120.
  Heme => Heme O. Heme + H2O + trans,trans-Farnesyl diphosphate <=> Heme O + Diphosphate (R07411, EC 2.5.1.141). Catalysed by heme o synthase: BFF78_31645.
  Heme O => Heme A. Heme O + H2O + 2 Acceptor <=> Heme A + 2 Reduced acceptor (R07412, EC 1.17.99.9). Catalysed by heme a synthase: BFF78_31660.
  Heme => Biliverdin + Fe2+. Heme + 6 Reduced ferredoxin + 3 Oxygen + 6 H+ <=> Biliverdin + Fe2+ + CO + 6 Oxidized ferredoxin + 3 H2O (R11579, EC 1.14.15.20). Catalysed by heme oxygenase (biliverdin-producing, ferredoxin): BFF78_29850.
  Cob(I)alamin => Cobamide coenzyme. ATP + Cob(I)alamin <=> Triphosphate + Cobamide coenzyme (R01492, EC 2.5.1.17). Catalysed by cob(I)alamin adenosyltransferase: BFF78_14215; cob(I)alamin adenosyltransferase: BFF78_32070.
  Cobinamide => Adenosyl cobinamide. ATP + Cobinamide <=> Triphosphate + Adenosyl cobinamide (R07268, EC 2.5.1.17). Catalysed by cob(I)alamin adenosyltransferase: BFF78_14215; cob(I)alamin adenosyltransferase: BFF78_32070.

Modules complete in this genome:
  Heme biosynthesis, plants and bacteria, glutamate => heme (M00121)
  Cobalamin biosynthesis, cobyrinate a,c-diamide => cobalamin (M00122)
  Siroheme biosynthesis, glutamyl-tRNA => siroheme (M00846)
  Heme biosynthesis, bacteria, glutamyl-tRNA => coproporphyrin III => heme (M00926)
